Organism: Wenyingzhuangia fucanilytica. Proteins placed by automatic annotation (unreviewed entries).

Sub-pathway: CoA from (R)-pantothenate
Step 1 of 5: pantothenate kinase (EC 2.7.1.33). Genes: coaX (AXE80_02560, A0A1B1Y374)
  (R)-pantothenate + ATP = (R)-4'-phosphopantothenate + ADP + H(+) [RHEA:16373]
Step 3 of 5: phosphopantothenoylcysteine decarboxylase (EC 4.1.1.36); phosphopantothenate--cysteine ligase (CTP) (EC 6.3.2.5). Genes: coaBC (AXE80_07500, A0A1B1Y5R7)
  N-[(R)-4-phosphopantothenoyl]-L-cysteine + H(+) = (R)-4'-phosphopantetheine + CO2 [RHEA:16793]
  (R)-4'-phosphopantothenate + L-cysteine + CTP = N-[(R)-4-phosphopantothenoyl]-L-cysteine + CMP + diphosphate + H(+) [RHEA:19397]
Step 4 of 5: pantetheine-phosphate adenylyltransferase (EC 2.7.7.3). Genes: coaD (AXE80_09180, A0A1B1Y6P3)
  (R)-4'-phosphopantetheine + ATP + H(+) = 3'-dephospho-CoA + diphosphate [RHEA:19801]
Step 5 of 5: dephospho-CoA kinase (EC 2.7.1.24). Genes: coaE (AXE80_04005, A0A1B1Y3Y4)
  3'-dephospho-CoA + ATP = ADP + CoA + H(+) [RHEA:18245]

Pathway: coenzyme A biosynthesis (cofactor biosynthesis) in Wenyingzhuangia fucanilytica.
